L-methionine biosynthesis via salvage pathway in Crinalium epipsammum PCC 9333

Class: Amino-acid biosynthesis. Proteins placed by automatic annotation (unreviewed entries).

Sub-pathway: S-methyl-5-thio-alpha-D-ribose 1-phosphate from S-methyl-5'-thioadenosine (phosphorylase route)
Step 1 of 1: S-methyl-5'-thioadenosine phosphorylase (EC 2.4.2.28). Genes: mtnP (Cri9333_3385, K9W1G0)
  S-methyl-5'-thioadenosine + phosphate = 5-(methylsulfanyl)-alpha-D-ribose 1-phosphate + adenine [RHEA:11852]

Sub-pathway: L-methionine from S-methyl-5-thio-alpha-D-ribose 1-phosphate
Step 1 of 6: S-methyl-5-thioribose-1-phosphate isomerase (EC 5.3.1.23). Genes: mtnA (Cri9333_0233, K9VUI7)
  5-(methylsulfanyl)-alpha-D-ribose 1-phosphate = 5-(methylsulfanyl)-D-ribulose 1-phosphate [RHEA:19989]
